A KEGG organism pathway
Organism: Aquila chrysaetos chrysaetos (golden eagle) (Eukaryotes > Animals > Birds > Accipitriformes)
Genes are placed on KEGG's reference pathway by orthology. The organism may not use every step.

## Reaction sequence 1
(1) N-Acylsphingosine => Galactosylceramide. UDP-alpha-D-galactose + N-Acylsphingosine <=> UDP + Galactosylceramide (R01500, EC 2.4.1.47). Catalysed by ceramide galactosyltransferase: UGT8 (115344526), 115348607.
(2) Galactosylceramide => Sulfatide. 3'-Phosphoadenylyl sulfate + Galactosylceramide <=> Adenosine 3',5'-bisphosphate + Sulfatide (R04017, EC 2.8.2.11). Catalysed by galactosylceramide sulfotransferase: GAL3ST1 (115346484).
(3) New starting compound: 1-Alkyl-2-acylglycerol => Galactosyl-1-alkyl-2-acylglycerol. 1-Alkyl-2-acylglycerol + UDP-alpha-D-galactose <=> Galactosyl-1-alkyl-2-acylglycerol + UDP (R10804, EC 2.4.1.47). Catalysed by ceramide galactosyltransferase: UGT8, 115348607.
(4) Galactosyl-1-alkyl-2-acylglycerol => Seminolipid. 3'-Phosphoadenylyl sulfate + Galactosyl-1-alkyl-2-acylglycerol <=> Adenosine 3',5'-bisphosphate + Seminolipid (R10805, EC 2.8.2.11). Catalysed by galactosylceramide sulfotransferase: GAL3ST1.

## Further reactions
  1-(1-Alkenyl)-sn-glycero-3-phosphocholine => sn-Glycero-3-phosphocholine. 1-(1-Alkenyl)-sn-glycero-3-phosphocholine + H2O <=> Aldehyde + sn-Glycero-3-phosphocholine (R02745, EC 3.3.2.2). Catalysed by alkenylglycerophosphocholine hydrolase: TMEM86A (115351735).
  sn-Glycero-3-phosphoethanolamine => 1-(1-Alkenyl)-sn-glycero-3-phosphoethanolamine. 1-(1-Alkenyl)-sn-glycero-3-phosphoethanolamine + H2O <=> Aldehyde + sn-Glycero-3-phosphoethanolamine (R03415, EC 3.3.2.2). Catalysed by alkenylglycerophosphocholine hydrolase: TMEM86A.
  O-1-Alk-1-enyl-2-acyl-sn-glycero-3-phosphoethanolamine => 1-(1-Alkenyl)-sn-glycero-3-phosphoethanolamine. O-1-Alk-1-enyl-2-acyl-sn-glycero-3-phosphoethanolamine + H2O <=> 1-(1-Alkenyl)-sn-glycero-3-phosphoethanolamine + Carboxylate (R07379, EC 3.1.1.4). Catalysed by secretory phospholipase A2: PLA2G10 (115335865), PLA2G12A (115341732), 115342908, 115343057, 115343061, 115343063, 115343643, PLA2G3 (115345649), PLA2G1B (115346627), PLA2G12B (115347922); phospholipase B1, membrane-associated: PLB1 (115350388); cytosolic phospholipase A2: 115334029, 115336920, 115336927, 115336931, PLA2G4F (115338339), 115338603, 115338604, PLA2G4C (115344245), PLA2G4A (115348713), 115350857, 115353588; calcium-independent phospholipase A2: PLA2G6 (115352605).
  1-(1-Alkenyl)-sn-glycero-3-phosphoethanolamine => 1-(1-Alkenyl)-sn-glycerol. 1-(1-Alkenyl)-sn-glycero-3-phosphoethanolamine + H2O <=> 1-(1-Alkenyl)-sn-glycerol + Ethanolamine phosphate (R07380, EC 3.1.4.-). Catalysed by ectonucleotide pyrophosphatase/phosphodiesterase family member 6: ENPP6 (115345589).
  1-(1-Alkenyl)-sn-glycero-3-phosphoethanolamine => 1-(1-Alkenyl)-sn-glycero-3-phosphate. 1-(1-Alkenyl)-sn-glycero-3-phosphoethanolamine + H2O <=> 1-(1-Alkenyl)-sn-glycero-3-phosphate + Ethanolamine (R07388, EC 3.1.4.39). Catalysed by ectonucleotide pyrophosphatase/phosphodiesterase family member 2: ENPP2 (115340576); lysophospholipase D: GDPD1 (115347455).
  O-1-Alk-1-enyl-2-acyl-sn-glycero-3-phosphoethanolamine <=> 1-Alkenyl-2-acylglycerol. O-1-Alk-1-enyl-2-acyl-sn-glycero-3-phosphoethanolamine + CMP <=> 1-Alkenyl-2-acylglycerol + CDP-ethanolamine (R07384, EC 2.7.8.1). Catalysed by ethanolaminephosphotransferase: 115340073, SELENOI (115350838); choline/ethanolamine phosphotransferase: CEPT1 (115335182).
  O-1-Alk-1-enyl-2-acyl-sn-glycero-3-phosphoethanolamine => 2-Acyl-1-(1-alkenyl)-sn-glycero-3-phosphate. O-1-Alk-1-enyl-2-acyl-sn-glycero-3-phosphoethanolamine + H2O <=> 2-Acyl-1-(1-alkenyl)-sn-glycero-3-phosphate + Ethanolamine (R07385, EC 3.1.4.4). Catalysed by phospholipase D1/2: PLD1 (115346972); phospholipase D3/4: PLD3 (115336646), PLD4 (115352439).
  1-Alkyl-2-acetyl-sn-glycerol => 2-Acetyl-1-alkyl-sn-glycero-3-phosphocholine. CDP-choline + 1-Alkyl-2-acetyl-sn-glycerol <=> CMP + 2-Acetyl-1-alkyl-sn-glycero-3-phosphocholine (R04321, EC 2.7.8.2). Catalysed by diacylglycerol cholinephosphotransferase: CHPT1 (115352301); choline/ethanolamine phosphotransferase: CEPT1.
  2-Acetyl-1-alkyl-sn-glycero-3-phosphocholine => 1-Organyl-2-lyso-sn-glycero-3-phosphocholine. 2-Acetyl-1-alkyl-sn-glycero-3-phosphocholine + H2O <=> 1-Organyl-2-lyso-sn-glycero-3-phosphocholine + Acetate (R04452, EC 3.1.1.47). Catalysed by platelet-activating factor acetylhydrolase: PLA2G7 (115351006), PAFAH2 (115351763); platelet-activating factor acetylhydrolase IB subunit alpha: PAFAH1B1 (115347597); platelet-activating factor acetylhydrolase IB subunit beta/gamma: PAFAH1B2 (115344666).
  1-Organyl-2-lyso-sn-glycero-3-phosphocholine => 2-Acetyl-1-alkyl-sn-glycero-3-phosphocholine. Acetyl-CoA + 1-Organyl-2-lyso-sn-glycero-3-phosphocholine <=> CoA + 2-Acetyl-1-alkyl-sn-glycero-3-phosphocholine (R03437, EC 2.3.1.67). Catalysed by lysophosphatidylcholine acyltransferase / lyso-PAF acetyltransferase: LPCAT1 (115340304), LPCAT2 (115346244).
  1-Organyl-2-lyso-sn-glycero-3-phosphocholine => 1-Radyl-2-acyl-sn-glycero-3-phosphocholine. Acyl-CoA + 1-Organyl-2-lyso-sn-glycero-3-phosphocholine <=> CoA + 1-Radyl-2-acyl-sn-glycero-3-phosphocholine (R03438, EC 2.3.1.23). Catalysed by lysophosphatidylcholine acyltransferase / lyso-PAF acetyltransferase: LPCAT1, LPCAT2.
  1-Radyl-2-acyl-sn-glycero-3-phosphocholine => 1-Organyl-2-lyso-sn-glycero-3-phosphocholine. 1-Radyl-2-acyl-sn-glycero-3-phosphocholine + H2O <=> 1-Organyl-2-lyso-sn-glycero-3-phosphocholine + Carboxylate (R07387, EC 3.1.1.4). Catalysed by secretory phospholipase A2: PLA2G10, PLA2G12A, 115342908, 115343057, 115343061, 115343063, 115343643, PLA2G3, PLA2G1B, PLA2G12B; phospholipase B1, membrane-associated: PLB1; cytosolic phospholipase A2: 115334029, 115336920, 115336927, 115336931, PLA2G4F, 115338603, 115338604, PLA2G4C, PLA2G4A, 115350857, 115353588; calcium-independent phospholipase A2: PLA2G6.
  2-Acyl-1-alkyl-sn-glycero-3-phosphate => 1-Alkyl-2-acylglycerol. 2-Acyl-1-alkyl-sn-glycero-3-phosphate + H2O <=> 1-Alkyl-2-acylglycerol + Orthophosphate (R04162, EC 3.1.3.4). Catalysed by phospholipid phosphatase: PLPP1 (115336460), PLPP3 (115348782), PLPP2 (115349448).
  1-Alkyl-2-acylglycerol => 1-Alkyl-2-acylglycerophosphoethanolamine. CDP-ethanolamine + 1-Alkyl-2-acylglycerol <=> CMP + 1-Alkyl-2-acylglycerophosphoethanolamine (R06364, EC 2.7.8.1). Catalysed by ethanolaminephosphotransferase: 115340073, SELENOI; choline/ethanolamine phosphotransferase: CEPT1.
  1-Alkyl-2-acylglycerophosphoethanolamine => O-1-Alk-1-enyl-2-acyl-sn-glycero-3-phosphoethanolamine. 1-Alkyl-2-acylglycerophosphoethanolamine + 2 Ferrocytochrome b5 + Oxygen + 2 H+ <=> O-1-Alk-1-enyl-2-acyl-sn-glycero-3-phosphoethanolamine + 2 Ferricytochrome b5 + 2 H2O (R04571, EC 1.14.19.77). Catalysed by plasmanylethanolamine desaturase: 115338769.
  1-Alkyl-2-acylglycerol => 1-Radyl-2-acyl-sn-glycero-3-phosphocholine. 1-Alkyl-2-acylglycerol + CDP-choline <=> 1-Radyl-2-acyl-sn-glycero-3-phosphocholine + CMP (R07389, EC 2.7.8.2). Catalysed by diacylglycerol cholinephosphotransferase: CHPT1; choline/ethanolamine phosphotransferase: CEPT1.
  Acylglycerone phosphate => O-Alkylglycerone phosphate. Acylglycerone phosphate + Long-chain alcohol <=> O-Alkylglycerone phosphate + Long-chain acid anion (R04311, EC 2.5.1.26). Catalysed by alkyldihydroxyacetonephosphate synthase: AGPS (115342458).

## Compounds on the reference map, across all species
sn-Glycero-3-phosphocholine; Plasmenylcholine; sn-Glycero-3-phosphoethanolamine; 2-Acetyl-1-alkyl-sn-glycero-3-phosphate; 1-Alkyl-sn-glycerol; 1-Alkyl-2-acylglycerol; Acylglycerone phosphate; 1-Alkenyl-2-acylglycerol; O-Alkylglycerone phosphate; 1-Alkyl-2-acetyl-sn-glycerol; 1-Alkyl-sn-glycero-3-phosphate; 1-Organyl-2-lyso-sn-glycero-3-phosphocholine; 1-O-Alkyl-2-acetyl-3-acyl-sn-glycerol; 1-Alkyl-2-acylglycerophosphoethanolamine; 1-(1-Alkenyl)-sn-glycero-3-phosphocholine; 2-Acetyl-1-alkyl-sn-glycero-3-phosphocholine; 1-(1-Alkenyl)-sn-glycero-3-phosphoethanolamine; O-1-Alk-1-enyl-2-acyl-sn-glycero-3-phosphoethanolamine; 1-Radyl-2-acyl-sn-glycero-3-phosphocholine; 2-Acyl-1-alkyl-sn-glycero-3-phosphate; 1-(1-Alkenyl)-sn-glycerol; 1-(1-Alkenyl)-sn-glycero-3-phosphate; 2-Acyl-1-(1-alkenyl)-sn-glycero-3-phosphate; Seminolipid; Galactosyl-1-alkyl-2-acylglycerol

The pathway described above: Ether lipid metabolism - Aquila chrysaetos chrysaetos (golden eagle)
KEGG pathway achc00565
Class: Metabolism > Lipid metabolism

## Modules complete in this genome
  Sulfoglycolipids biosynthesis, ceramide/1-alkyl-2-acylglycerol => sulfatide/seminolipid (M00067)

## Related pathways
  Glycerophospholipid metabolism
